Pseudoalteromonas sp. T1lg65

Carbohydrate-active enzymes of this genome, by CAZy family (locus or protein name [GenBank protein]).
Taxonomy ID: 2077101
Lineage: cellular organisms; Bacteria; Pseudomonadati; Pseudomonadota; Gammaproteobacteria; Alteromonadales; Pseudoalteromonadaceae; Pseudoalteromonas; unclassified Pseudoalteromonas
Glycoside Hydrolases (GH) in 37 proteins; GlycosylTransferases (GT) in 23 proteins; Carbohydrate Esterases (CE) in 3 proteins; Auxiliary Activitys (AA) in 1 proteins; Carbohydrate-Binding Modules (CBM) in 23 proteins

GH3 (2): ACSLBF_19245 [XYS09948.1]; ACSLBF_19220 [XYS09944.1]
GH9 (1): ACSLBF_10175 [XYS06194.1]
GH13 (3): ACSLBF_20790 [XYS09975.1]; ACSLBF_10285 [XYS06215.1]; ACSLBF_10270 [XYS09160.1]
GH15 (1): ACSLBF_10260 [XYS06211.1]
GH16 (1): ACSLBF_19260 [XYS09951.1]
GH18 (1): ACSLBF_16970 [XYS07426.1]
GH18+CBM5 (1): ACSLBF_19930 [XYS09326.1]
GH19+CBM5 (1): ACSLBF_19020 [XYS09970.1]
GH20 (2): ACSLBF_09300 [XYS06027.1]; ACSLBF_20365 [XYS09411.1]
GH23 (3): ACSLBF_13865 (MltF) [XYS06845.1]; ACSLBF_00060 [XYS07533.1]; ACSLBF_06800 [XYS08783.1]
GH23+CBM50+CBM50 (2): ACSLBF_02285 [XYS07935.1]; ACSLBF_17185 [XYS07468.1]
GH23+CBM50+CBM50+CBM50 (1): ACSLBF_12095 [XYS06533.1]
GH24 (3): ACSLBF_19540 [XYS09248.1]; ACSLBF_09370 [XYS06041.1]; ACSLBF_04850 [XYS08403.1]
GH73 (1): ACSLBF_05550 (FlgJ) [XYS08540.1]
GH77 (1): ACSLBF_20565 (MalQ) [XYS09450.1]
GH97 (1): ACSLBF_00545 [XYS09110.1]
GH103 (1): ACSLBF_20245 [XYS09387.1]
GH108 (1): ACSLBF_10450 [XYS06247.1]
GH109 (1): ACSLBF_02835 [XYS08042.1]
GH171 (1): ACSLBF_12630 [XYS06631.1]
GHnc (2): ACSLBF_06500 [XYS08726.1]; ACSLBF_12455 [XYS06598.1]
GT1 (1): ACSLBF_16315 [XYS07302.1]
GT2 (3): ACSLBF_15090 [XYS07083.1]; ACSLBF_15025 [XYS07070.1]; ACSLBF_14900 [XYS07045.1]
GT4 (3): ACSLBF_15055 [XYS07076.1]; ACSLBF_15070 [XYS07079.1]; ACSLBF_14930 [XYS07051.1]
GT5 (1): ACSLBF_20540 [XYS09445.1]
GT9 (2): ACSLBF_04310 [XYS09138.1]; ACSLBF_02125 [XYS07905.1]
GT19 (1): ACSLBF_06255 (LpxB) [XYS08677.1]
GT25 (1): ACSLBF_20105 [XYS09361.1]
GT26 (1): ACSLBF_15050 [XYS07075.1]
GT28 (1): ACSLBF_15270 (MurG) [XYS07117.1]
GT30 (1): ACSLBF_04285 (WaaA) [XYS08299.1]
GT35 (1): ACSLBF_20550 [XYS09447.1]
GT51 (2): ACSLBF_16255 [XYS07290.1]; ACSLBF_04050 (MrcB) [XYS08253.1]
GT119 (2): ACSLBF_12855 (RodA) [XYS06669.1]; ACSLBF_15275 (FtsW) [XYS07118.1]
GTnc (3): ACSLBF_15105 [XYS07086.1]; ACSLBF_05635 (PseG) [XYS08557.1]; ACSLBF_14940 [XYS07053.1]
CE9 (1): ACSLBF_10120 (NagA) [XYS06183.1]
CE11 (1): ACSLBF_15240 (LpxC) [XYS07111.1]
CEnc (1): ACSLBF_18235 [XYS09754.1]
AA10+CBM5 (1): ACSLBF_19925 [XYS09325.1]
CBM5 (5): ACSLBF_21300 [XYS09594.1]; ACSLBF_05415 [XYS08515.1]; ACSLBF_01885 [XYS07860.1]; ACSLBF_21360 [XYS09606.1]; ACSLBF_21260 [XYS09586.1]
CBM5+CBM5 (1): ACSLBF_21165 [XYS09567.1]
CBM5+CBM73+GH18 (1): ACSLBF_04450 [XYS08329.1]
CBM5+GH18 (1): ACSLBF_00535 [XYS07618.1]
CBM5+GH18+CBM5 (1): ACSLBF_19920 [XYS09324.1]
CBM5+GH5 (1): ACSLBF_11425 [XYS06412.1]
CBM48+GH13 (2): ACSLBF_20560 (GlgB) [XYS09449.1]; ACSLBF_20555 (GlgX) [XYS09448.1]
CBM50 (3): ACSLBF_14565 [XYS06978.1]; ACSLBF_00105 [XYS07542.1]; ACSLBF_14295 [XYS06926.1]
CBM50+CBM50 (1): ACSLBF_13270 (PilW) [XYS09180.1]